Organism: Beauveria bassiana ARSEF 2860. Proteins placed by automatic annotation (unreviewed entries).

Sub-pathway: XMP from IMP
Step 1 of 1: IMP dehydrogenase (EC 1.1.1.205). Genes: BBA_00323 (J5K2V6)
  IMP + NAD(+) + H2O = XMP + NADH + H(+) [RHEA:11708]

Pathway: XMP biosynthesis via de novo pathway (purine metabolism) in Beauveria bassiana ARSEF 2860.
